Type II secretion/Type IV pili in Idiomarina loihiensis L2TR

Genome GCF_000008465.1 (Gammaproteobacteria); 16 of 27 orthologous groups present.

- FimT, Type IV pilus assembly protein FimT or FimU (COG4970): IL_RS05745 (WP_272940783.1, 138 aa)
- GspC, Type II secretion system/type IV pili GspC/PulC/PilP protein, contains PDZ domain (COG3031): IL_RS10415 (WP_011235255.1, 291 aa)
- GspD, Type II/type III secretion systems/type IV pilus secretin GspD/PulD/PilQ/YscC/InvG/EscC/HrcC,GspD/ SctC family (COG1450): IL_RS01875 (WP_011233628.1, 557 aa), IL_RS10410 (WP_011235254.1, 708 aa)
- GspE, Type II secretion system/type IV pilus assembly ATPase GspE/PulE/PilB (COG2804): IL_RS01890 (WP_011233631.1, 571 aa), IL_RS02300 (WP_011233713.1, 437 aa), IL_RS10405 (WP_011235253.1, 494 aa)
- GspF, Type II secretion system/type IV pilus membrane platform protein GspF/PulF/PilC (COG1459): IL_RS01895 (WP_011233632.1, 412 aa), IL_RS02295 (WP_011233712.1, 392 aa), IL_RS10400 (WP_011235252.1, 408 aa)
- GspL, Type II secretion system/type IV pilus alignment protein GspL/PulL/PilM (COG4972): IL_RS01855 (WP_011233624.1, 303 aa)
- GspM, Type II secretion system/type IV pilus alignment protein GspM/PulM/PilN (COG3166): IL_RS01860 (WP_011233625.1, 202 aa)
- GspN, Type II secretion system protein GspN/PulN (COG6001): IL_RS10360 (WP_011235244.1, 248 aa)
- GspO, Type II secretion system/type IV prepilin peptidase GspO/PulO/PilD (COG1989): IL_RS02290 (WP_011233711.1, 286 aa)
- GspO, Type II secretion system/type IV prepilin peptidase GspO/PulO/PilD (COG2165): IL_RS01910 (WP_011233635.1, 170 aa), IL_RS10385 (WP_011235249.1, 130 aa), IL_RS10390 (WP_231378587.1, 188 aa), IL_RS10395 (WP_011235251.1, 145 aa)
- ComE, Type II secretion system/DNA uptake membrane channel ComE/HofQ (COG4796): IL_RS12670 (WP_011235695.1, 427 aa)
- PulJ, Type II secretion system protein PulJ/XcpW (COG4795): IL_RS05750 (WP_011234373.1, 166 aa), IL_RS10380 (WP_011235248.1, 227 aa)
- FimV, Type IV pilus assembly protein FimV (COG3170): IL_RS05220 (WP_011234269.1, 782 aa)
- PilA, Type IV pilus major pilin PilA (COG4969): IL_RS02305 (WP_011233714.1, 160 aa)
- PilF, Type IV pilus assembly pilotin PilF, contains TPR repeats (COG3063): IL_RS10460 (WP_011235264.1, 151 aa)
- PilT, Type IV pilus retraction ATPase PilT/PilU (COG2805): IL_RS10145 (WP_011235201.1, 344 aa)
Not found in this genome: EpsS (COG6003), GspS (COG6002), PilO (COG3167), PilE (COG4968), PilJ (COG6004), PilV (COG4967), PilW (COG4966), PilX (COG4726), PilY1 (COG3419), PilX2 (COG6006), PilY2 (COG6005)
